Hyaluronan biosynthesis in Acrocephalus arundinaceus

Class: Glycan biosynthesis. Proteins placed by automatic annotation (unreviewed entries).

Member: hyaluronan synthase (EC 2.4.1.212). Genes: Has2 (ACRARU_R01812, A0A7K7P6A7)
  N-acetyl-beta-D-glucosaminyl-(1->4)-[hyaluronan](n) + UDP-alpha-D-glucuronate = [hyaluronan](n+1) + UDP + H(+) [RHEA:12528]
  [hyaluronan](n) + UDP-N-acetyl-alpha-D-glucosamine = N-acetyl-beta-D-glucosaminyl-(1->4)-[hyaluronan](n) + UDP + H(+) [RHEA:20465]
